NAD biosynthesis I (from aspartate)

Organism: Daucus carota
Source: Plant Reactome R-DCA-1119384

Inferred computationally, by protein orthology, from the curated rice pathway; names of forms and residue numbers follow that pathway's proteins.

Parent pathway: Cofactor biosyntheses

Steps (the source gives no order):

Step 1. O2+L-aspartate->H2O2+iminoaspartate
Equation: L-Asp [cytosol] + O2 [cytosol] => iminoaspartate [cytoplasm] + H2O2 [cytosol]
Catalyst: LOC108224835 [cytosol], oxidoreductase activity, acting on the CH-NH2 group of donors, oxygen as acceptor (EC 1.4.3)
Where:
  L-Asp = L-aspartate(1-)
  iminoaspartate = iminoaspartic acid

Step 2. Nicotinate-nucleotide pyrophosphorylase (carboxylating)
Equation: PRPP + QUIN => CO2 + PPi + NAMN
Compartment: cytosol
Catalyst: DCAR_023608, nicotinate-nucleotide diphosphorylase (carboxylating) activity (EC 2.4.2.19)
Where:
  PRPP = 5-O-phosphonato-alpha-D-ribofuranosyl diphosphate(5-)
  QUIN = quinolinate(2-)
  NAMN = nicotinate D-ribonucleotide(2-)

Step 3. NAD(+) synthetase (glutamine-hydrolysing)
Equation: ATP + H2O + L-Gln + NAAD => AMP + L-Glu + NAD+ + PPi
Compartment: cytosol
Catalyst: LOC108209154, NAD+ synthase (glutamine-hydrolyzing) activity (EC 6.3.5.1)
Where:
  L-Gln = L-glutamine zwitterion
  NAAD = deamido-NAD(2-)
  L-Glu = L-glutamate(1-)

Genes (3): DCAR_023608, LOC108209154, LOC108224835